Thiamine diphosphate biosynthesis in Actinocatenispora rupis

Class: Cofactor biosynthesis. Proteins placed by automatic annotation (unreviewed entries).

Sub-pathway: thiamine diphosphate from thiamine phosphate
Step 1 of 1: thiamine-phosphate kinase (EC 2.7.4.16). Genes: thiL (Aru02nite_52620, A0A8J3JGC8)
  thiamine phosphate + ATP = thiamine diphosphate + ADP [RHEA:15913]
